Alanine, aspartate and glutamate metabolism in Bipolaris sorokiniana
Subsystem of Bipolaris_sorokiniana_carvefungi (JorgeAEP/JorgeEspejel_MasterThesis), a genome-scale metabolic model of Bipolaris sorokiniana. It holds 16 reactions and 20 genes.
The model file names no subsystems; reactions are grouped by the subsystem or pathway that their identifiers have in BiGG, VMH, KEGG or MetaCyc, so a group may be only a fragment of its pathway.

- L-alanine zwitterion + glyoxylate → glycine zwitterion + pyruvate in the cytosol. L-Alanine:glyoxylate aminotransferase (2.6.1.44), encoded by XP_007701657.1.
- H2O + NADP(3-) + succinicate semialdehyde(1-) → 2 H+ + NADPH(4-) + succinate(2-) in the cytosol. succinate-semialdehyde:NADP+ oxidoreductase (1.2.1.16|1.2.1.79), encoded by XP_007696798.1 or XP_007704271.1 or XP_007698826.1.
- 2-oxoglutarate + H+ + NADPH(4-) + ammonium → L-glutamate + H2O + NADP(3-) in the cytosol. L-glutamate:NADP+ oxidoreductase (deaminating) (1.4.1.3|1.4.1.4|1.4.1.13), encoded by XP_007695508.1.
- L-glutamate + H2O + NAD(1-) → 2-oxoglutarate + H+ + NADH(2-) + ammonium in the cytosol. L-glutamate:NAD+ oxidoreductase (deaminating) (1.4.1.2|1.4.1.3), encoded by XP_007700378.1.
- 2-oxoglutarate + L-glutamine zwitterion + H+ + NADH(2-) → 2 L-glutamate + NAD(1-) in the cytosol. L-glutamate:NAD+ oxidoreductase (transaminating) (1.4.1.14), encoded by XP_007705115.1.
- L-glutamate + oxaloacetate(2-) ⇌ 2-oxoglutarate + L-aspartate in the cytosol. L-Aspartate:2-oxoglutarate aminotransferase (2.6.1.1), encoded by XP_007699248.1.
- L-aspartate + ATP(4-) + L-citrulline zwitterion → AMP(2-) + (N(omega)-L-arginino)succinate(1-) + H+ + diphosphate(3-) in the cytosol. L-Citrulline:L-aspartate ligase (AMP-forming) (6.3.4.5), encoded by XP_007700642.1 or XP_007700173.1.
- (N(omega)-L-arginino)succinate(1-) ⇌ L-argininium + fumarate(2-) in the cytosol. 2-(Nomega-L-arginino)succinate arginine-lyase (fumarate-forming) (4.3.2.1), encoded by XP_007694136.1.
- L-aspartate + ATP(4-) + L-glutamine zwitterion + H2O → AMP(2-) + L-asparagine zwitterion + L-glutamate + H+ + diphosphate(3-) in the cytosol. L-aspartate:L-glutamine amido-ligase (AMP-forming) (6.3.5.4), encoded by XP_007697039.1.
- L-asparagine zwitterion + H2O → L-aspartate + ammonium in the cytosol. L-asparagine amidohydrolase (3.5.1.1|3.5.1.38|3.5.5.4), encoded by XP_007697017.1.
- L-glutamate → 4-aminobutanoate + CO2 in the cytosol. L-glutamate 1-carboxy-lyase (4-aminobutanoate-forming) (4.1.1.15), encoded by XP_007705688.1 or XP_007694659.1.
- ATP(4-) + L-glutamate + ammonium → ADP(3-) + L-glutamine zwitterion + H+ + phosphate in the cytosol. L-Glutamate:ammonia ligase (ADP-forming) (6.3.1.2), encoded by XP_007696241.1.
- L-glutamine zwitterion + H2O → L-glutamate + ammonium in the cytosol. (1.4.1.13|1.4.7.1|3.5.1.2|3.5.1.38|4.3.3.6|6.3.4.2|6.3.5.2|6.3.5.4|6.3.5.5) (EC 1.4.1.14, 4.3.2.10, 6.3.5.13), encoded by XP_007700824.1 or XP_007697322.1.
- beta-D-fructofuranose 6-phosphate(2-) + L-glutamine zwitterion → alpha-D-glucosamine 6-phosphate + L-glutamate in the cytosol. L-glutamine:D-fructose-6-phosphate isomerase (deaminating) (2.6.1.16), encoded by XP_007702137.1.
- L-glutamate + oxaloacetate(2-) ⇌ 2-oxoglutarate + L-aspartate in the mitochondrion. L-Aspartate:2-oxoglutarate aminotransferase (2.6.1.1), encoded by XP_007699248.1.
- 4-aminobutanoate + 2-oxoglutarate + H+ → L-glutamate + succinicate semialdehyde(1-) in the mitochondrion. 4-aminobutanoate:2-oxoglutarate aminotransferase (2.6.1.19), encoded by XP_007705149.1.

Genes: XP_007696798.1, XP_007704271.1, XP_007698826.1, XP_007700824.1, XP_007697322.1, XP_007705115.1, XP_007700378.1, XP_007695508.1, XP_007699248.1, XP_007702137.1, XP_007705149.1, XP_007701657.1, XP_007697017.1, XP_007705688.1, XP_007694659.1, XP_007694136.1, XP_007696241.1, XP_007700642.1, XP_007700173.1, XP_007697039.1